DNA replication in Marinobacter nitratireducens

Class: Genetic information processing. Proteins placed by automatic annotation (unreviewed entries).

Member: ribonucleoside-diphosphate reductase (EC 1.17.4.1). Genes: D777_03012 (A0A072MYG7), D777_03013 (A0A072NBK8)
  a 2'-deoxyribonucleoside 5'-diphosphate + [thioredoxin]-disulfide + H2O = a ribonucleoside 5'-diphosphate + [thioredoxin]-dithiol [RHEA:23252]
